# Cornified envelope formation - Sander vitreus (walleye)
KEGG pathway svit04382
Organism: Sander vitreus (walleye) (Eukaryotes > Animals > Fishes > other Teleostei)
Derived from the reference map by orthology, which does not show that the pathway is active here.
Only part of this genome's gene assignments is listed here.
Class: Organismal Systems > Development and regeneration

Genes
* gba1 (144519600): glucosylceramidase [K01201; EC 3.2.1.45]
* furina (144517642): furin [K01349; EC 3.4.21.75]
* furinb (144522425): furin [K01349; EC 3.4.21.75]
* hal (144522325): histidine ammonia-lyase [K01745; EC 4.3.1.3]
* ppp2r1bb (144515399): serine/threonine-protein phosphatase 2A regulatory subunit A [K03456]
* ppp2r2aa (144518763): serine/threonine-protein phosphatase 2A regulatory subunit B [K04354]
* ppp2r2ca (144523774): serine/threonine-protein phosphatase 2A regulatory subunit B [K04354]
* 144524389: serine/threonine-protein phosphatase 2A regulatory subunit B [K04354]
* ppp2r2ba (144524601): serine/threonine-protein phosphatase 2A regulatory subunit B [K04354]
* ppp2r2ab (144531810): serine/threonine-protein phosphatase 2A regulatory subunit B [K04354]
* 144532657: serine/threonine-protein phosphatase 2A regulatory subunit B [K04354]
* 144518077: serine/threonine-protein phosphatase 2A catalytic subunit [K04382; EC 3.1.3.16]
* 144524498: serine/threonine-protein phosphatase 2A catalytic subunit [K04382; EC 3.1.3.16]
* ppp2cab (144527740): serine/threonine-protein phosphatase 2A catalytic subunit [K04382; EC 3.1.3.16]
* kdsr (144526405): 3-dehydrosphinganine reductase [K04708; EC 1.1.1.102]
* 144523209: occludin [K06088]
* oclna (144531430): occludin [K06088]
* col4a5 (144534042): collagen type IV alpha [K06237]
* itga6a (144525243): integrin alpha 6 [K06485]
* itgb4 (144535793): integrin beta 4 [K06525]
* krt1-c5 (144518537): type I keratin, acidic [K07604]
* krt18a.1 (144520554): type I keratin, acidic [K07604]
* 144531539: type I keratin, acidic [K07604]
* 144534832: type I keratin, acidic [K07604]
* slc27a1a (144529987): solute carrier family 27 (fatty acid transporter), member 1/4 [K08745; EC 6.2.1.-]
* slc27a4 (144531876): solute carrier family 27 (fatty acid transporter), member 1/4 [K08745; EC 6.2.1.-]
* 144530715: junction plakoglobin [K10056]
* jupa (144534880): junction plakoglobin [K10056]
* elovl4a (144519930): elongation of very long chain fatty acids protein 4 [K10249; EC 2.3.1.199]
* elovl8b (144523539): elongation of very long chain fatty acids protein 4 [K10249; EC 2.3.1.199]
* 144533552: elongation of very long chain fatty acids protein 4 [K10249; EC 2.3.1.199]
* ppl (144530134): periplakin [K10386]
* plecb (144519995): plectin [K10388]
* pleca (144528679): plectin [K10388]
* ppp2r3b (144525482): serine/threonine-protein phosphatase 2A regulatory subunit B'' [K11583]
* ppp2r3c (144535469): serine/threonine-protein phosphatase 2A regulatory subunit B'' [K11583]
* ppp2r5d (144512205): serine/threonine-protein phosphatase 2A regulatory subunit B' [K11584]
* ppp2r5a (144533001): serine/threonine-protein phosphatase 2A regulatory subunit B' [K11584]
* ppp2r5cb (144533059): serine/threonine-protein phosphatase 2A regulatory subunit B' [K11584]
* ppp2r5b (144534181): serine/threonine-protein phosphatase 2A regulatory subunit B' [K11584]
* ppp2r5eb (144534793): serine/threonine-protein phosphatase 2A regulatory subunit B' [K11584]
* ppp2r5ca (144534808): serine/threonine-protein phosphatase 2A regulatory subunit B' [K11584]
* abhd5a (144520048): abhydrolase domain-containing protein 5 [K13699; EC 2.3.1.51]
* 144528808: abhydrolase domain-containing protein 5 [K13699; EC 2.3.1.51]
* gba2 (144534240): non-lysosomal glucosylceramidase [K17108; EC 3.2.1.45]
* s100a10a (144529211): protein S100-A10 [K17274]
